Organism: Vaccinium macrocarpon
Source: MapMan bin assignment (PLAZA 5.0)

Genes assigned to this bin (1):
- vmacro12929

MapMan bin: Protein biosynthesis > organelle machinery > mitochondrial ribosome > small ribosomal subunit proteome > component mtRPS9
Identifier: 17.7.1.2.7
Parent bin: Protein biosynthesis > organelle machinery > mitochondrial ribosome > small ribosomal subunit proteome
